Menaquinone biosynthesis in Corynebacterium pelargi

Class: Quinol/quinone metabolism. Proteins placed by automatic annotation (unreviewed entries).

Sub-pathway: menaquinol from 1,4-dihydroxy-2-naphthoate
Step 1 of 2: 1,4-dihydroxy-2-naphthoate polyprenyltransferase (EC 2.5.1.74). Genes: menA (CPELA_09815, A0A410WBA0)
  an all-trans-polyprenyl diphosphate + 1,4-dihydroxy-2-naphthoate + H(+) = a 2-demethylmenaquinol + CO2 + diphosphate [RHEA:26478]
Step 2 of 2: demethylmenaquinone methyltransferase (EC 2.1.1.163). Genes: ubiE (CPELA_09780, A0A410WB77)
  a 2-demethylmenaquinol + S-adenosyl-L-methionine = a menaquinol + S-adenosyl-L-homocysteine + H(+) [RHEA:42640]

Not placed at a step:
Member: o-succinylbenzoate synthase (EC 4.2.1.113). Genes: ykfB (CPELA_09800, A0A410WB75)
  (1R,6R)-6-hydroxy-2-succinyl-cyclohexa-2,4-diene-1-carboxylate = 2-succinylbenzoate + H2O [RHEA:10196]
Member: 2-succinyl-5-enolpyruvyl-6-hydroxy-3-cyclohexene-1-carboxylic-acid synthase (EC 2.2.1.9). Genes: menD (CPELA_09795, A0A410WB96)
  isochorismate + 2-oxoglutarate + H(+) = 5-enolpyruvoyl-6-hydroxy-2-succinyl-cyclohex-3-ene-1-carboxylate + CO2 [RHEA:25593]
Member: 1,4-dihydroxy-2-naphthoyl-CoA synthase (EC 4.1.3.36). Genes: menB (CPELA_09805, A0A410WB82)
  2-succinylbenzoyl-CoA + H(+) = 1,4-dihydroxy-2-naphthoyl-CoA + H2O [RHEA:26562]
